Organism: Manihot esculenta
Source: MapMan bin assignment (MapMan store resource 540)

(Fd) targeted to NADP reduction (6):
- LOC110612814 (ferredoxin, root R-B2)
- LOC110619105 (ferredoxin)
- LOC110619861 (ferredoxin)
- LOC110624037 (ferredoxin, root R-B2)
- LOC110625170 (ferredoxin)
- LOC110626774 (ferredoxin, root R-B2)

(FdC) targeted to non-NADP reduction (2):
- LOC110601053 (ferredoxin C 2, chloroplastic)
- LOC110601232 (ferredoxin C 1, chloroplastic)

MapMan bin: Photosynthesis > photophosphorylation > linear electron flow > ferredoxin electron carrier activities
Identifier: 1.1.5.1
Parent bin: Photosynthesis > photophosphorylation > linear electron flow
Child terms with annotated genes: Photosynthesis > photophosphorylation > linear electron flow > ferredoxin electron carrier activities > ferredoxin (Fd) targeted to NADP reduction (6); Photosynthesis > photophosphorylation > linear electron flow > ferredoxin electron carrier activities > ferredoxin (FdC) targeted to non-NADP reduction (2)
